Protein translocation > nucleus > nucleocytoplasmic transport > nuclear pore complex (NPC) > linker subcomplex
Triticum aestivum, MapMan bin assignment (PLAZA 5.0)

Identifier: 23.5.1.1.3
Parent bin: Protein translocation > nucleus > nucleocytoplasmic transport > nuclear pore complex (NPC)
Child terms with annotated genes: Protein translocation > nucleus > nucleocytoplasmic transport > nuclear pore complex (NPC) > linker subcomplex > scaffold nucleoporin (NUP93) (3); Protein translocation > nucleus > nucleocytoplasmic transport > nuclear pore complex (NPC) > linker subcomplex > scaffold nucleoporin (NUP88) (3)

Protein translocation > nucleus > nucleocytoplasmic transport > nuclear pore complex (NPC) > linker subcomplex > scaffold nucleoporin (NUP93) (3):
- LOC123097273 (nuclear pore complex protein NUP93A)
- LOC123085866 (nuclear pore complex protein NUP93A)
- LOC123091961 (nuclear pore complex protein NUP93A)

Protein translocation > nucleus > nucleocytoplasmic transport > nuclear pore complex (NPC) > linker subcomplex > scaffold nucleoporin (NUP88) (3):
- LOC123046505 (nuclear pore complex protein NUP88)
- LOC123054363 (nuclear pore complex protein NUP88)
- LOC123190240 (nuclear pore complex protein NUP88)
